Cell cycle > mitosis and meiosis > meiotic recombination > meiotic crossover > class I interference-sensitive crossover pathway > pachytene checkpoint protein (PCH2/CRC1)
Ostreococcus lucimarinus, MapMan bin assignment (Mercator4 X4, Ensembl Plants 39)

Identifier: 13.3.6.5.1.8
Parent bin: Cell cycle > mitosis and meiosis > meiotic recombination > meiotic crossover > class I interference-sensitive crossover pathway

Genes assigned to this bin (1):
- OSTLU_3211 (hypothetical protein)
